L-serine biosynthesis in Populus tomentosa

Class: Amino-acid biosynthesis. Proteins placed by automatic annotation (unreviewed entries).

Sub-pathway: L-serine from 3-phospho-D-glycerate
Step 1 of 3: phosphoglycerate dehydrogenase (EC 1.1.1.95). Genes: A0A1L6K5C8
  (2R)-3-phosphoglycerate + NAD(+) = 3-phosphooxypyruvate + NADH + H(+) [RHEA:12641]
